Peptidoglycan recycling in Parasutterella muris

Class: Cell wall biogenesis. Proteins placed by automatic annotation (unreviewed entries).

Member: anhydro-N-acetylmuramic acid kinase (EC 2.7.1.170). Genes: anmK (E5987_02815, A0A6L6YHI4)
  1,6-anhydro-N-acetyl-beta-muramate + ATP + H2O = N-acetyl-D-muramate 6-phosphate + ADP + H(+) [RHEA:24952]
Member: UDP-N-acetylmuramate L-alanyl-gamma-D-glutamyl-meso-2,6-diaminoheptanedioate ligase (EC 6.3.2.45). Genes: mpl (E5987_07090, A0A6L6YJS7)
  UDP-N-acetyl-alpha-D-muramate + L-alanyl-gamma-D-glutamyl-meso-2,6-diaminopimelate + ATP = UDP-N-acetyl-alpha-D-muramoyl-L-alanyl-gamma-D-glutamyl-meso-2,6-diaminopimelate + ADP + phosphate + H(+) [RHEA:29563]
Other members. Genes: nagZ (E5987_01460, A0A6L6YEQ2)
